Organism: Theobroma cacao
Source: CocoaCyc enzyme list, placed on PMN pathways by enzyme name (computationally predicted pathway/genome database)

Reaction steps:
1. (6R)-L-erythro-5,6,7,8-tetrahydrobiopterin + L-tryptophan + dioxygen => 5-hydroxy-L-tryptophan + 4a-hydroxy-L-erythro-5,6,7,8-tetrahydrobiopterin (EC 1.14.16.4)
   no enzyme is linked to this step in the database
2. 5-hydroxy-L-tryptophan + H+ => serotonin + CO2 (EC 4.1.1.28)
   enzyme: 5-hydroxy-L-tryptophan decarboxylase, encoded by Thecc.02G009600, Thecc.02G009500, Thecc.02G168600
3. acetyl-CoA + serotonin => H+ + coenzyme A + N-acetyl-serotonin (EC 2.3.1.87)
   no enzyme is linked to this step in the database
4. S-adenosyl-L-methionine + N-acetyl-serotonin => H+ + S-adenosyl-L-homocysteine + melatonin (EC 2.1.1.4)
   enzyme: hydroxyindole O-methyltransferase, encoded by Thecc.02G052900

Genes (4): Thecc.02G009600, Thecc.02G009500, Thecc.02G168600, Thecc.02G052900

Pathway name: serotonin and melatonin biosynthesis

Identifier: PWY-6030
Pathway class: Hormone, Neurotransmitter, and Signaling Molecule Biosynthesis
Evidence in the reference record: computational

Summary (from the reference record of this pathway):
Background Serotonin and melatonin are both derived from the amino acid L-tryptophan. Serotonin is a monoamine neurotransmitter found in the CNS and gut. In the CNS, it is causally involved in the regulation of mood, sleep, appetite, memory and learning [PMID 16615082]. Modulation of serotonin at synapses is the modus operandi of several classes of antidepressants. Serotonin in the periphery is expressed in the enterochromaffin cells of the gastrointestinal tract and regulates gut motility. Released from the enterochromaffin cells, it is taken up by platelets and plays a role in primary homeostasis and cell mediated immune responses [PMID 19630576]. Circulating serotonin derived from peripheral tissues is primarily metabolized in the liver to 5-hydroxyindole acetate, which is excreted in the urine, see serotonin degradation. Melatonin is a hormone regulating a number of different physiological functions including sleep induction, circadian rhythm, oxidative stress and immune response [PMID 9674691]. It is synthesized nocturnally in the pineal gland [PMID 20478436]. About this Pathway The biosynthesis of serotonin and melatonin utilize some common reactions starting from L-tryptophan. Tryptophan hydroxylase catalyzes the rate-limiting step of serotonin biosynthesis, the oxidation of L-tryptophan to 5-hydroxy-L-tryptophan [PMID 12379098]. The reaction, which occurs in the presence of molecular oxygen, requires tetrahydrobiopterin as a cofactor. Aromatic L-amino-acid decarboxylase is a pyridoxal 5-phosphate (PLP)-dependent enzyme that catalyzes the decarboxylation of 5-hydroxy-L-tryptophan to the indoleamine serotonin [PMID 1540578]. Serotonin N-acetyltransferase catalyzes the N-acetylation of serotonin to N-acetylserotonin, the rate-limiting step in melatonin synthesis. It is this enzyme which controls the circadian rhythm of melatonin production by the pineal gland. In all vertebrates, enzyme activity is highest at night time and activity decreases very rapidly upon exposure to light [PMID 9238858]. Rhythms in the mammalian pineal gland are set by afferent information derived from the endogenous clock in the hypothalamic suprachiasmatic nucleus (SCN). Acetylserotonin O-methyltransferase is the last enzyme of the melatonin biosynthesis pathway, catalyzing the transfer of a methyl group from S-adenosyl-L-methionine onto N-acetyl-serotonin, to produce melatonin. Melatonin levels are under strong genetic influence and have heterogeneous expression among individuals [PMID 21517957]. Abnormal melatonin synthesis has been reported as a risk factor for a variety of medical conditions, such as diabetes and psychiatric disorders [PMID 18516223].
